Pathway: Phenylalanine metabolism - Sus scrofa (pig)
KEGG pathway ssc00360
Organism: Sus scrofa (pig) (Eukaryotes > Animals > Mammals > Artiodactyla)
Projected from a reference pathway through KEGG orthologs, so not all of it need apply to this organism.
Class: Metabolism > Amino acid metabolism

[Reactions]
- Phenylacetyl-CoA => Phenylacetylglycine. Phenylacetyl-CoA + Glycine <=> Phenylacetylglycine + CoA (R05841, EC 2.3.1.192). Catalysed by glycine N-phenylacetyltransferase: 100517803.
- Phenylpyruvate <=> L-Phenylalanine. L-Phenylalanine + 2-Oxoglutarate <=> Phenylpyruvate + L-Glutamate (R00694, EC 2.6.1.1, 2.6.1.5). Catalysed by tyrosine aminotransferase: TAT (100511756); aspartate aminotransferase, cytoplasmic: GOT1L1 (110257165), GOT1 (396967); aspartate aminotransferase, mitochondrial: GOT2 (396968).
- Phenylpyruvate => 2-Hydroxyphenylacetate. Phenylpyruvate + Oxygen <=> 2-Hydroxyphenylacetate + CO2 (R01372, EC 1.13.11.27). Catalysed by 4-hydroxyphenylpyruvate dioxygenase: HPD (397443).
- Phenylacetaldehyde <=> Phenylacetic acid. Phenylacetaldehyde + NAD+ + H2O <=> Phenylacetic acid + NADH + H+ (R02536, EC 1.2.1.5). Catalysed by aldehyde dehydrogenase (NAD(P)+): ALDH3B2 (100522421), ALDH3A1 (100526075), ALDH3B1 (100739347).
- Phenylacetaldehyde <=> Phenylacetic acid. Phenylacetaldehyde + NADP+ + H2O <=> Phenylacetic acid + NADPH + H+ (R02537, EC 1.2.1.5). Catalysed by aldehyde dehydrogenase (NAD(P)+): ALDH3B2, ALDH3A1, ALDH3B1.
- Phenylpyruvate <=> 2-Hydroxy-3-phenylpropenoate (R01378, EC 5.3.2.1). Catalysed by phenylpyruvate tautomerase: MIF (397412).
- L-Phenylalanine => Phenylpyruvate. L-Phenylalanine + H2O + Oxygen <=> Phenylpyruvate + Ammonia + Hydrogen peroxide (R00689, EC 1.4.3.2). Catalysed by L-amino-acid oxidase: IL4I1 (100522257), 100524382, 100525099.
- L-Phenylalanine => Phenethylamine. L-Phenylalanine <=> Phenethylamine + CO2 (R00699, EC 4.1.1.28). Catalysed by aromatic-L-amino-acid/L-tryptophan decarboxylase: DDC (396857).
- Phenethylamine <=> Phenylacetaldehyde. Phenethylamine + Oxygen + H2O <=> Phenylacetaldehyde + Ammonia + Hydrogen peroxide (R02613, EC 1.4.3.21, 1.4.3.4). Catalysed by monoamine oxidase: MAOA (414424), MAOB (414909); primary-amine oxidase: 100520329, AOC2 (100520513), 110256000.
- L-Phenylalanine => L-Tyrosine. Tetrahydrobiopterin + L-Phenylalanine + Oxygen <=> Dihydrobiopterin + L-Tyrosine + H2O (R01795, EC 1.14.16.1). Catalysed by phenylalanine-4-hydroxylase: PAH (100521900).
